FAD biosynthesis in Thermus arciformis

Class: Cofactor biosynthesis. Proteins placed by automatic annotation (unreviewed entries).

Sub-pathway: FAD from FMN
Step 1 of 1: FAD synthase (EC 2.7.7.2); riboflavin kinase (EC 2.7.1.26). Genes: SAMN04488243_10535 (A0A1G7EC54)
  FMN + ATP + H(+) = FAD + diphosphate [RHEA:17237]
  riboflavin + ATP = FMN + ADP + H(+) [RHEA:14357]
